A KEGG organism pathway
Organism: Chionomys nivalis (European snow vole) (Eukaryotes > Animals > Mammals > Rodents)
Derived from the reference map by orthology, which does not show that the pathway is active here.
Only part of this genome's gene assignments is listed here.

## Interactions and regulation (reference wiring, genes placed by orthology)
  Pdgfra activates Pik3ca group (Pik3ca, Pik3cb, Pik3cd, Pik3r2, Pik3r3, Pik3r1) and Grb2.
  Grb2 activates Sos2/Sos1.
  Sos2/Sos1 activates Hras/Kras/Nras.
  Hras/Kras/Nras activates Raf1.
  Raf1 activates Map2k1 by phosphorylation.
  Map2k1 activates Mapk1/Mapk3 by phosphorylation.
  Mapk1/Mapk3 activates Elk1 and Sp1.
  Pik3ca group activates Phosphatidylinositol-3,4,5-trisphosphate.
  Phosphatidylinositol-3,4,5-trisphosphate activates Akt2/Akt3/Akt1.
  Akt2/Akt3/Akt1 activates Ikbkg/Chuk/Ikbkb by phosphorylation.
  Akt2/Akt3/Akt1 inhibits the complex of Tsc2 + Tsc1.
  The complex of Tsc2 + Tsc1 inhibits Rheb.
  Rheb activates Mtor.
  Mtor inhibits Eif4ebp1 by phosphorylation.
  Mtor activates Rps6kb1/Rps6kb2 by phosphorylation.
  Ikbkg/Chuk/Ikbkb indirectly activates Nfkb1/Rela.
  Egfr activates Grb2.
  Egfr indirectly activates Pik3ca group.
  The complex of Itgav + Itgb3 activates Src.
  Src activates Rac1/Rac2.
  The complex of Ripk1 + Tradd + Traf5 + Traf2 activates Chuk/Ikbkb/Ikbkg.
  Chuk/Ikbkb/Ikbkg phosphorylates Nfkbia.
  Nfkbia dissociates from Nfkb1/Rela.
  Nfkb1/Rela induces expression of Ccl5 and Il6.
  Tbk1 activates Irf3 by phosphorylation.
  Il1b activates Il1r1.
  Il1r1 indirectly activates Chuk/Ikbkb/Ikbkg.
  Gnb1 group (Gnb1, Gnb4, Gnb5, Gng3, Gng4, Gng10, Gng14, Gng12, Gngt1, Gngt2, 130864579 [GNG5], 130876612 [GNG7], 130867342 [GNG10], 130888213 [GNG11]) activates Pik3ca group.
  Akt2/Akt3/Akt1 activates Chuk/Ikbkb/Ikbkg by phosphorylation.
  130879335 [GNAQ] activates Plcb3 group (Plcb3, Plcb4, Plcb1, Plcb2).
  Plcb3 group activates D-myo-Inositol 1,4,5-trisphosphate and Diacylglycerol.
  D-myo-Inositol 1,4,5-trisphosphate activates Itpr1/Itpr2.
  Calcium cation activates 130873132 [CALM].
  130873132 [CALM] binds Ppp3cb group (Ppp3cb, Ppp3cc, Ppp3ca, Ppp3r1, Ppp3r2).
  Ppp3cb group activates Nfatc1 group (Nfatc1, Nfatc2, Nfatc3, Nfatc4) by dephosphorylation.
  Nfatc1 group induces expression of Ptgs2.
  Ptgs2 indirectly activates Prostaglandin E2.
  Prostaglandin E2 activates Ptger1 group (Ptger1, Ptger2, Ptger3, Ptger4).
  Ptger1 group activates 130881613 [GNAS], Gnai1/Gnai2/Gnai3 and Gnb1 group.
  Pik3ca group indirectly activates Akt2/Akt3/Akt1.
  Akt2/Akt3/Akt1 inhibits Gsk3b.
  Gsk3b inhibits Ctnnb1.
  Ctnnb1 induces expression of Ccnd1 and Myc.
  Gnai1/Gnai2/Gnai3 inhibits Adcy1 group (Adcy1, Adcy2, Adcy3, Adcy4, Adcy5, Adcy6, Adcy7, Adcy8, Adcy9).
  Adcy1 group indirectly activates Prkaca/Prkacb.
  Prkaca/Prkacb indirectly activates Ctnnb1.
  130881613 [GNAS] activates Adcy1 group.
  Gna13 activates Arhgef1/Arhgef11/Arhgef12.
  Rock1/Rock2 activates Ctnnb1.
  Il6 activates Il6r.
  Il6r activates Jak1.
  Jak1 activates Stat3.
  Stat3 induces expression of Ccnd1 and Ptgs2.
  Gnb1 group activates Plcb3 group.
  Map2k6 activates Mapk12 group (Mapk12, Mapk11, Mapk14, Mapk13).
  Mapk12 group indirectly activates Creb1 group (Creb1, Atf2, Atf4, Creb3l2, Creb3l1, Creb3, Creb3l4, Creb5, Atf6b, 130876082 [CREB3], 130876108 [CREB3]).
  Cxcl12 activates Cxcr4.
  Cxcr4 activates Gnb1 group.
  Prkaca/Prkacb activates Creb1 group.
  Calcium cation activates Prkca/Prkcb/Prkcg.
  Prkca/Prkcb/Prkcg indirectly activates Ptk2b.
  Ptk2b activates the complex of Ptk2 + Crkl/Crk + Bcar1 + Pxn.
  Il10ra/130871178 [IL10RB] activates Jak1.
  The complex of Tap1/Tap2 + Tapbp binds the complex of Pdia3 + Calr/130884098 [CALR].
  Mdm2 inhibits Tp53.
  Tp53 induces expression of Cdkn1a.
  Cdkn1a inhibits the complex of Cdk4/Cdk6 + Ccnd1.
  The complex of Cdk4/Cdk6 + Ccnd1 phosphorylates Rb1.
  Rb1 dissociates from E2f1/E2f2/E2f3.
  Ccl5 activates 130873656 [CCR3]/130873786 [CCR5].
  Tradd activates Fadd.
  Fadd activates Casp8.
  Casp8 activates Bid and Casp3.
  Bid activates Bax and Bak1.
  Bak1 activates 130879326 [CYC].
  130879326 [CYC] activates Casp9.
  Casp9 activates Casp3.
  Bax activates 130879326 [CYC].

## Genes
  Pik3ca (130865845): phosphatidylinositol-4,5-bisphosphate 3-kinase catalytic subunit alpha/beta/delta [K00922; EC 2.7.1.153]
  Pik3cb (130873443): phosphatidylinositol-4,5-bisphosphate 3-kinase catalytic subunit alpha/beta/delta [K00922; EC 2.7.1.153]
  Pik3cd (130883854): phosphatidylinositol-4,5-bisphosphate 3-kinase catalytic subunit alpha/beta/delta [K00922; EC 2.7.1.153]
  Cdk4 (130866236): cyclin-dependent kinase 4 [K02089; EC 2.7.11.22]
  Cdk6 (130875576): cyclin-dependent kinase 6 [K02091; EC 2.7.11.22]
  Ctnnb1 (130873966): catenin beta 1 [K02105]
  Bax (130868963): apoptosis regulator BAX [K02159]
  130873132: calmodulin-1-like [K02183]
  Casp3 (130863228): caspase 3 [K02187; EC 3.4.22.56]
  Fadd (130880741): FAS-associated death domain protein [K02373]
  Nfkb1 (130889425): nuclear factor NF-kappa-B p105 subunit [K02580]
  Pik3r2 (130862594): phosphoinositide-3-kinase regulatory subunit alpha/beta/delta [K02649]
  Pik3r3 (130883455): phosphoinositide-3-kinase regulatory subunit alpha/beta/delta [K02649]
  Pik3r1 (130887180): phosphoinositide-3-kinase regulatory subunit alpha/beta/delta [K02649]
  Prkca (130876971): classical protein kinase C alpha type [K02677; EC 2.7.11.13]
  Hras (130879458): GTPase HRas [K02833]
  Ripk1 (130885792): receptor-interacting serine/threonine-protein kinase 1 [K02861; EC 2.7.11.1]
  Gsk3b (130871057): glycogen synthase kinase 3 beta [K03083; EC 2.7.11.26]
  Sos2 (130882494): son of sevenless [K03099]
  Sos1 (130889027): son of sevenless [K03099]
  Tnf (130862300): tumor necrosis factor superfamily, member 2 [K03156]
  Tradd (130863477): tumor necrosis factor receptor type 1-associated DEATH domain protein [K03171]
  Traf2 (130864554): TNF receptor-associated factor 2 [K03173; EC 2.3.2.27]
  130873656: C-C chemokine receptor type 3 [K04178]
  130873786: C-C chemokine receptor type 5 [K04180]
  Cxcr4 (130874500): C-X-C chemokine receptor type 4 [K04189]
  Ptger1 (130863303): prostaglandin E receptor 1 [K04258]
  Ptger2 (130885040): prostaglandin E receptor 2 [K04259]
  Ptger3 (130889501): prostaglandin E receptor 3 [K04260]
  Ptger4 (130887330): prostaglandin E receptor 4 [K04261]
  Prkaca (130863702): protein kinase A [K04345; EC 2.7.11.11]
  Prkacb (130889394): protein kinase A [K04345; EC 2.7.11.11]
  Gng14 (130863935): guanine nucleotide-binding protein G(I)/G(S)/G(O) subunit gamma-12 [K04347]
  Gng12 (130885117): guanine nucleotide-binding protein G(I)/G(S)/G(O) subunit gamma-12 [K04347]
  Ppp3cb (130884637): serine/threonine-protein phosphatase 2B catalytic subunit [K04348; EC 3.1.3.16]
  Ppp3cc (130884848): serine/threonine-protein phosphatase 2B catalytic subunit [K04348; EC 3.1.3.16]
  Ppp3ca (130889384): serine/threonine-protein phosphatase 2B catalytic subunit [K04348; EC 3.1.3.16]
  Egfr (130875410): epidermal growth factor receptor [K04361; EC 2.7.10.1]
  Pdgfra (130876292): platelet-derived growth factor receptor alpha [K04363; EC 2.7.10.1]
  Grb2 (130878630): growth factor receptor-bound protein 2 [K04364]
  Raf1 (130886275): RAF proto-oncogene serine/threonine-protein kinase [K04366; EC 2.7.11.1]
  Map2k1 (130872680): mitogen-activated protein kinase kinase 1 [K04368; EC 2.7.12.2]
  Mapk1 (130870805): mitogen-activated protein kinase 1/3 [K04371; EC 2.7.11.24]
  Mapk3 (130879475): mitogen-activated protein kinase 1/3 [K04371; EC 2.7.11.24]
  Atf4 (130888772): cyclic AMP-dependent transcription factor ATF-4 [K04374]
  Elk1 (130867976): ETS domain-containing protein Elk-1 [K04375]
  Myc (130888735): Myc proto-oncogene protein [K04377]
  Il1r1 (130862302): interleukin 1 receptor type I [K04386]
  Faslg (130875099): tumor necrosis factor ligand superfamily member 6 [K04389]
  Rac1 (130871553): Ras-related C3 botulinum toxin substrate 1 [K04392]
  Casp8 (130866911): caspase 8 [K04398; EC 3.4.22.61]
  Casp9 (130884252): caspase 9 [K04399; EC 3.4.22.62]
  Map2k6 (130877181): mitogen-activated protein kinase kinase 6 [K04433; EC 2.7.12.2]
  Crkl (130871854): C-crk adapter molecule crk [K04438]
  Crk (130877412): C-crk adapter molecule crk [K04438]
  Mapk12 (130888470): p38 MAP kinase [K04441; EC 2.7.11.24]
  Mapk11 (130888694): p38 MAP kinase [K04441; EC 2.7.11.24]
  Mapk14 (130890476): p38 MAP kinase [K04441; EC 2.7.11.24]
  Mapk13 (130890636): p38 MAP kinase [K04441; EC 2.7.11.24]
  Nfatc1 (130886686): nuclear factor of activated T-cells, cytoplasmic 1 [K04446]
  Atf2 (130864646): cyclic AMP-dependent transcription factor ATF-2 [K04450]
  Tp53 (130878343): tumor protein p53 [K04451]
  Akt2 (130862153): RAC serine/threonine-protein kinase [K04456; EC 2.7.11.1]
  Akt3 (130874822): RAC serine/threonine-protein kinase [K04456; EC 2.7.11.1]
  Akt1 (130882484): RAC serine/threonine-protein kinase [K04456; EC 2.7.11.1]
  Chuk (130879371): inhibitor of nuclear factor kappa-B kinase subunit alpha [K04467; EC 2.7.11.10]
  Ccnd1 (130880652): G1/S-specific cyclin-D1 [K04503]
  Rock1 (130886490): Rho-associated protein kinase 1 [K04514; EC 2.7.11.39]
  Il1b (130881861): interleukin 1 beta [K04519]
  Gnb1 (130883524): guanine nucleotide-binding protein G(I)/G(S)/G(T) subunit beta-1 [K04536]
  Gnb4 (130865890): guanine nucleotide-binding protein subunit beta-4 [K04538]
  Gnb5 (130873764): guanine nucleotide-binding protein subunit beta-5 [K04539]
  Gng3 (130879631): guanine nucleotide-binding protein G(I)/G(S)/G(O) subunit gamma-3 [K04540]
  Gng4 (130885746): guanine nucleotide-binding protein G(I)/G(S)/G(O) subunit gamma-4 [K04541]
  130864579: guanine nucleotide-binding protein G(I)/G(S)/G(O) subunit gamma-5 [K04542]
  130876612: guanine nucleotide-binding protein G(I)/G(S)/G(O) subunit gamma-7 [K04543]
  130867342: guanine nucleotide-binding protein G(I)/G(S)/G(O) subunit gamma-10 [K04545]
  Gng10 (130888047): guanine nucleotide-binding protein G(I)/G(S)/G(O) subunit gamma-10 [K04545]
  130888213: guanine nucleotide-binding protein G(I)/G(S)/G(O) subunit gamma-11 [K04546]
  Gngt1 (130885875): guanine nucleotide-binding protein G(T) subunit gamma-T1 [K04548]
  Gngt2 (130877417): guanine nucleotide-binding protein G(I)/G(S)/G(O) subunit gamma-T2 [K04549]
  Gnai1 (130866963): guanine nucleotide-binding protein G(i) subunit alpha [K04630]
  Gnai2 (130872781): guanine nucleotide-binding protein G(i) subunit alpha [K04630]
  Gnai3 (130890223): guanine nucleotide-binding protein G(i) subunit alpha [K04630]
  130881613: guanine nucleotide-binding protein G(s) subunit alpha [K04632]
  130879335: guanine nucleotide-binding protein G(q) subunit alpha [K04634]
  Gna13 (130877727): guanine nucleotide-binding protein subunit alpha-13 [K04639]
  Sp1 (130888676): transcription factor Sp1 [K04684]
  Rps6kb1 (130878450): ribosomal protein S6 kinase beta [K04688; EC 2.7.11.1]
  Rps6kb2 (130879435): ribosomal protein S6 kinase beta [K04688; EC 2.7.11.1]
  Stat3 (130877197): signal transducer and activator of transcription 3 [K04692]
  Bid (130879000): BH3 interacting domain death agonist [K04726]
  Nfkbia (130882516): NF-kappa-B inhibitor alpha [K04734]
  Rela (130880360): transcription factor p65 [K04735]
  Itpr1 (130869356): inositol 1,4,5-triphosphate receptor type 1 [K04958]
  Itpr2 (130888731): inositol 1,4,5-triphosphate receptor type 2 [K04959]
  130870011: C-X-C chemokine receptor type 2 [K05050]
  Il6r (130890150): interleukin 6 receptor [K05055]
  Il10ra (130873949): interleukin 10 receptor alpha [K05134]
  130871178: interleukin 10 receptor beta [K05135]
  Il6 (130887863): interleukin 6 [K05405]
  130878151: C-C motif chemokine 3-like [K05408]
  Tbk1 (130866445): TANK-binding kinase 1 [K05410; EC 2.7.11.10]
  Irf3 (130868919): interferon regulatory factor 3 [K05411]
  Cx3cl1 (130863816): C-X3-C motif chemokine 1 [K05508]
  Tap1 (130890622): ATP-binding cassette, subfamily B (MDR/TAP), member 2 [K05653; EC 7.4.2.14]
  Tap2 (130890620): ATP-binding cassette, subfamily B (MDR/TAP), member 3 [K05654; EC 7.4.2.14]
  Src (130881201): tyrosine-protein kinase Src [K05704; EC 2.7.10.2]
  Ptk2 (130888579): focal adhesion kinase 1 [K05725; EC 2.7.10.2]
  Bcar1 (130863656): breast cancer anti-estrogen resistance 1 [K05726]
  Pxn (130870992): paxillin [K05760]
  Plcb3 (130879697): phosphatidylinositol phospholipase C, beta [K05858; EC 3.1.4.11]
  Plcb4 (130881153): phosphatidylinositol phospholipase C, beta [K05858; EC 3.1.4.11]
  Plcb1 (130881178): phosphatidylinositol phospholipase C, beta [K05858; EC 3.1.4.11]
  Plcb2 (130881701): phosphatidylinositol phospholipase C, beta [K05858; EC 3.1.4.11]
  Creb1 (130864321): cyclic AMP-responsive element-binding protein 1 [K05870]
  Ptk2b (130884780): focal adhesion kinase 2 [K05871; EC 2.7.10.2]
  Ppp3r1 (130875918): serine/threonine-protein phosphatase 2B regulatory subunit [K06268]
  Ppp3r2 (130888193): serine/threonine-protein phosphatase 2B regulatory subunit [K06268]
  Itgav (130864431): integrin alpha V [K06487]
  Itgb3 (130878489): integrin beta 3 [K06493]
  Rb1 (130884647): retinoblastoma-associated protein [K06618]
  E2f3 (130886126): transcription factor E2F3 [K06620]
  Cdkn1a (130861908): cyclin-dependent kinase inhibitor 1A [K06625]
  Mdm2 (130866579): E3 ubiquitin-protein ligase Mdm2 [K06643; EC 2.3.2.27]
  Mtor (130883329): serine/threonine-protein kinase mTOR [K07203; EC 2.7.11.1]
  Eif4ebp1 (130862912): eukaryotic translation initiation factor 4E binding protein 1 [K07205]
  Tsc1 (130864430): tuberous sclerosis 1 [K07206]
  Tsc2 (130878232): tuberous sclerosis 2 [K07207]
  Rheb (130885182): Ras homolog enriched in brain [K07208]
  Ikbkb (130862735): inhibitor of nuclear factor kappa-B kinase subunit beta [K07209; EC 2.7.11.10]
  Ikbkg (130867268): inhibitor of nuclear factor kappa-B kinase subunit gamma [K07210]
  Arhgef12 (130872479): Rho guanine nucleotide exchange factor 12 [K07532]
  Kras (130872316): GTPase KRas [K07827]
  Nras (130889791): GTPase NRas [K07828]
  Rac2 (130888627): Ras-related C3 botulinum toxin substrate 2 [K07860]
  Adcy1 (130875491): adenylate cyclase 1 [K08041; EC 4.6.1.1]
  Adcy2 (130887307): adenylate cyclase 2 [K08042; EC 4.6.1.1]
  Adcy3 (130873203): adenylate cyclase 3 [K08043; EC 4.6.1.1]
  Adcy4 (130885219): adenylate cyclase 4 [K08044; EC 4.6.1.1]
  Adcy5 (130871078): adenylate cyclase 5 [K08045; EC 4.6.1.1]
  Adcy6 (130888520): adenylate cyclase 6 [K08046; EC 4.6.1.1]
  Adcy7 (130863342): adenylate cyclase 7 [K08047; EC 4.6.1.1]
  Adcy8 (130888580): adenylate cyclase 8 [K08048; EC 4.6.1.1]
  Adcy9 (130876878): adenylate cyclase 9 [K08049; EC 4.6.1.1]
  B2m (130881964): beta-2-microglobulin [K08055]
  Pdia3 (130881207): protein disulfide-isomerase A3 [K08056; EC 5.3.4.1]
  Calr (130863940): calreticulin [K08057]
  130884098: calreticulin [K08057]
  Tapbp (130861820): TAP binding protein (tapasin) [K08058]
  130879326: cytochrome c-like [K08738]
  Creb5 (130879277): cyclic AMP-responsive element-binding protein 5 [K09047]
  130876082: cyclic AMP-responsive element-binding protein 3 [K09048]
  130876108: cyclic AMP-responsive element-binding protein 3 [K09048]
  Creb3l2 (130879071): cyclic AMP-responsive element-binding protein 3 [K09048]
  Creb3l1 (130881356): cyclic AMP-responsive element-binding protein 3 [K09048]
  Creb3 (130888190): cyclic AMP-responsive element-binding protein 3 [K09048]
  Creb3l4 (130889670): cyclic AMP-responsive element-binding protein 3 [K09048]
  Atf6b (130862206): cyclic AMP-dependent transcription factor ATF-6 beta [K09049]
  E2f2 (130883296): transcription factor E2F2 [K09389]
  Traf5 (130874470): TNF receptor-associated factor 5 [K09849]
  Cxcl12 (130877419): C-X-C motif chemokine 12 [K10031]
  Jak1 (130884198): Janus kinase 1 [K11217; EC 2.7.10.2]
  Ptgs2 (130875034): prostaglandin-endoperoxide synthase 2 [K11987; EC 1.14.99.1]
  Arhgef1 (130864208): Rho guanine nucleotide exchange factor 1 [K12330]
  Arhgef11 (130889377): Rho guanine nucleotide exchange factor 11 [K12331]
  Ccl5 (130878476): C-C motif chemokine 5 [K12499]
  Bak1 (130862445): Bcl-2 homologous antagonist/killer [K14021]
  Nfatc2 (130881714): nuclear factor of activated T-cells, cytoplasmic 2 [K17332]
  Nfatc3 (130863428): nuclear factor of activated T-cells, cytoplasmic 3 [K17333]
  Nfatc4 (130885326): nuclear factor of activated T-cells, cytoplasmic 4 [K17334]
  Rock2 (130887689): Rho-associated protein kinase 2 [K17388; EC 2.7.11.39]
  E2f1 (130881476): transcription factor E2F1 [K17454]
  Prkcb (130879156): classical protein kinase C beta type [K19662; EC 2.7.11.13]
  Prkcg (130869888): classical protein kinase C gamma type [K19663; EC 2.7.11.13]

This pathway is Human cytomegalovirus infection - Chionomys nivalis (European snow vole).
KEGG pathway cnl05163
Class: Human Diseases > Infectious disease: viral

Human cytomegalovirus (HCMV) is an enveloped, double-stranded DNA virus that is a member of beta-herpesvirus family. HCMV is best known for causing significant morbidity and mortality in immunocompromised populations. As with other herpesviruses, HCMV gB and gH/gL envelope glycoproteins are essential for virus entry. HCMV gB could activate the PDGFRA, and induce activation of the oncogenic PI3-K/AKT pathway. Though it is unlikely that HCMV by itself can act as an oncogenic factor, HCMV may have an oncomodulatory role, to catalyze an oncogenic process that has already been initiated. US28, one of the four HCMV-encoded vGPCRs (US27, US28, UL33 and UL78), also has a specific role in the oncomodulatory properties. In addition, HCMV has developed numerous mechanisms for manipulating the host immune system. The virally encoded US2, US3, US6 and US11 gene products all interfere with major histocompatibility complex (MHC) class I antigen presentation. HCMV encodes several immediate early (IE) antiapoptotic proteins (IE1, IE2, vMIA and vICA). These proteins might avoid immune clearance of infected tumor cells by cytotoxic lymphocytes and NK cells.
